# Cell wall organisation > lignin > monolignol biosynthesis > caffeic acid O-methyltransferase (COMT)

Organism: Avicennia marina
Source: MapMan bin assignment (PLAZA 5.0)

Genes assigned to this bin (3):
- MSTRG.26
- MSTRG.26971
- MSTRG.8604

Identifier: 21.6.1.7
Parent bin: Cell wall organisation > lignin > monolignol biosynthesis
